Organism: Physcomitrium patens
Source: MapMan bin assignment (PLAZA 5.0)

Genes assigned to this bin (3):
- LOC112282399 (protein argonaute PNH1)
- LOC112276839 (protein argonaute PNH1)
- LOC112294871 (protein argonaute PNH1)

MapMan bin: RNA processing > mRNA silencing > miRNA pathway > miRNA recruiting factor (AGO1/AGO10)
Identifier: 16.9.2.7
Parent bin: RNA processing > mRNA silencing > miRNA pathway
